# Protein export - Clavibacter californiensis
KEGG pathway ccaf03060
Organism: Clavibacter californiensis (Prokaryotes > Bacteria > Actinomycetota > Clavibacter)
Genes are placed on KEGG's reference pathway by orthology. The organism may not use every step.
Only part of this genome's gene assignments is listed here.
Class: Genetic Information Processing > Folding, sorting and degradation

The protein export is the active transport of proteins from the cytoplasm to the exterior of the cell, or to the periplasmic compartment in Gram-negative bacteria. The sec dependent pathway is the general protein export system that transports newly synthesized proteins into or across the cell membrane. The translocation channel is formed from a conserved trimeric membrane protein complex, called the Sec61/SecY complex. The twin-arginine translocation (Tat) pathway is another protein transport system that transports folded proteins in bacteria, archaea, and chloroplasts. Many Tat systems comprise three functionally different membrane proteins, TatA, TatB, and TatC, but TatA and TatE seem to have overlapping functions, with TatA having by far the more important role.

Genes
* ffs (FGD68_06550): signal recognition particle 4.5S RNA [K01983]
* secA (FGD68_07350): preprotein translocase subunit SecA [K03070; EC 7.4.2.8]
* secD (FGD68_11500): preprotein translocase subunit SecD [K03072]
* secE (FGD68_01120): preprotein translocase subunit SecE [K03073]
* secF (FGD68_11495): preprotein translocase subunit SecF [K03074]
* secG (FGD68_11135): preprotein translocase subunit SecG [K03075]
* secY (FGD68_00225): preprotein translocase subunit SecY [K03076]
* lepB (FGD68_09245): signal peptidase I [K03100; EC 3.4.21.89]
* FGD68_12735: signal peptidase II [K03101; EC 3.4.23.36]
* ffh (FGD68_09190): signal recognition particle protein [K03106; EC 3.6.5.4]
* ftsY (FGD68_09185): signal recognition particle-docking protein FtsY [K03110]
* tatA (FGD68_10860): sec-independent protein translocase protein TatA [K03116]
* tatC (FGD68_10855): sec-independent protein translocase protein TatC [K03118]
* yajC (FGD68_11505): preprotein translocase subunit YajC [K03210]
* yidC (FGD68_02175): membrane protein insertase YidC [K03217]
* yidC (FGD68_04750): membrane protein insertase YidC [K03217]
* FGD68_01490: hypothetical protein [K13280; EC 3.4.21.89]
* FGD68_02535: S26 family signal peptidase [K13280; EC 3.4.21.89]
* FGD68_02560: signal peptidase I [K13280; EC 3.4.21.89]
* FGD68_08410: signal peptidase I [K13280; EC 3.4.21.89]
